Organism: Pseudoduganella lurida. Proteins placed by automatic annotation (unreviewed entries).

Sub-pathway: 1-deoxy-D-xylulose 5-phosphate from D-glyceraldehyde 3-phosphate and pyruvate
Step 1 of 1: 1-deoxy-D-xylulose-5-phosphate synthase (EC 2.2.1.7). Genes: dxs (IP91_03575, A0A562R4V2)
  D-glyceraldehyde 3-phosphate + pyruvate + H(+) = 1-deoxy-D-xylulose 5-phosphate + CO2 [RHEA:12605]

Pathway: 1-deoxy-D-xylulose 5-phosphate biosynthesis (metabolic intermediate biosynthesis) in Pseudoduganella lurida.
